Organism: Amblyomma triste. Proteins placed by automatic annotation (unreviewed entries).

Other members. Genes: A0A023GJS3, A0A023GKQ9, A0A023GKR1

Pathway: carnitine biosynthesis (amine and polyamine biosynthesis) in Amblyomma triste.
